Organism: Ostreococcus lucimarinus
Source: MapMan bin assignment (Mercator4 X4, Ensembl Plants 39)

Genes assigned to this bin (1):
- OSTLU_43255 (hypothetical protein)

MapMan bin: Cellular respiration > oxidative phosphorylation > ATP synthase complex > assembly > ATP12 chaperone
Identifier: 2.4.6.3.3
Parent bin: Cellular respiration > oxidative phosphorylation > ATP synthase complex > assembly
